Organism: Digitaria exilis
Source: MapMan bin assignment (PLAZA 5.0)

Genes assigned to this bin (3):
- Dexi3A01G0028980
- Dexi3B01G0030150
- Dexi4A01G0010470

MapMan bin: Protein homeostasis > autophagy > initiation complex > accessory component ATG101
Identifier: 19.3.1.4
Parent bin: Protein homeostasis > autophagy > initiation complex
